RNA processing > organelle machinery > RNA modification > tRNA modification > MnmA pathway > tRNA thiouridylase
Lolium perenne, MapMan bin assignment (PLAZA 5.0)

Identifier: 16.11.3.1.1.1
Parent bin: RNA processing > organelle machinery > RNA modification > tRNA modification > MnmA pathway

Genes assigned to this bin (1):
- V3.Lp_chr4_0G25442
